Pentose phosphate pathway in Zea mays

Organism: Zea mays. PlantSEED functional roles with their genes and reactions; genes were assigned by protein similarity to curated Arabidopsis enzymes.

Transketolase (EC 2.2.1.1)
  genes: LOC103646666 (GRMZM2G010494_P01), LOC100279513 (GRMZM2G033208_P01)
  Glyceraldehyde3-phosphate + beta-D-Fructose 6-phosphate <=> D-Xylulose5-phosphate + D-Erythrose4-phosphate
  Glyceraldehyde3-phosphate + Sedoheptulose7-phosphate <=> ribose-5-phosphate + D-Xylulose5-phosphate
Ribose-phosphate pyrophosphokinase (EC 2.7.6.1)
  genes: GRMZM2G065030_P01, LOC100280644 (GRMZM2G180930_P03), LOC100279628 (GRMZM2G180863_P01)
  ATP + ribose-5-phosphate <=> AMP + H+ + PRPP
Gluconokinase (EC 2.7.1.12)
  genes: LOC100382228 (GRMZM2G300258_P01)
  ATP + GLCN <=> ADP + H+ + 6-Phospho-D-gluconate
6-phosphogluconate dehydrogenase, decarboxylating (EC 1.1.1.44)
  genes: LOC541700 (GRMZM2G127798_P02), LOC541699 (GRMZM2G145715_P01), LOC100856973 (GRMZM2G440208_P01)
  NADP + 6-Phospho-D-gluconate <=> NADPH + CO2 + D-Ribulose5-phosphate
  NAD + 6-Phospho-D-gluconate <=> NADH + CO2 + D-Ribulose5-phosphate
Ribulose-phosphate 3-epimerase (EC 5.1.3.1)
  genes: LOC100283478 (GRMZM2G083102_P02), LOC100274365 (GRMZM2G026807_P01), LOC100282201 (GRMZM2G178960_P01)
  D-Ribulose5-phosphate <=> D-Xylulose5-phosphate
Transaldolase (EC 2.2.1.2)
  genes: LOC100192890 (GRMZM2G139550_P02), GRMZM5G828312_P02, LOC100284080 (GRMZM2G134256_P01)
  Glyceraldehyde3-phosphate + Sedoheptulose7-phosphate <=> D-Erythrose4-phosphate + beta-D-Fructose 6-phosphate
Glucose-6-phosphate 1-dehydrogenase (EC 1.1.1.49)
  genes: LOC100279290 (GRMZM2G177077_P01), LOC100383765 (GRMZM2G179521_P01), LOC100284317 (GRMZM2G130230_P01), LOC100383421 (GRMZM2G031107_P02), GRMZM2G426964_P01, GRMZM2G093650_P01
  NADP + beta-D-Glucose 6-phosphate <=> NADPH + H+ + 6-phospho-D-glucono-1-5-lactone
6-phosphogluconolactonase (EC 3.1.1.31), eukaryotic type
  genes: LOC100285593 (GRMZM2G122126_P01), LOC100285843 (GRMZM2G148769_P01), LOC100285062 (GRMZM2G136918_P01), LOC100282975 (GRMZM2G074946_P03)
  H2O + 6-phospho-D-glucono-1-5-lactone => H+ + 6-Phospho-D-gluconate
Ribose 5-phosphate isomerase A (EC 5.3.1.6)
  genes: LOC100283465 (GRMZM2G035599_P01), GRMZM2G456086_P01, LOC100284292 (GRMZM5G891282_P01)
  ribose-5-phosphate <=> D-Ribulose5-phosphate
Ribokinase (EC 2.7.1.12)
  genes: LOC100283183 (GRMZM2G178346_P02), LOC100283183 (GRMZM2G007630_P01)
  ATP + beta-D-Ribofuranose <=> ADP + H+ + ribose-5-phosphate

Class: Central Carbon

MetaCyc pathways covered: pentose phosphate pathway (non-oxidative branch); pentose phosphate pathway (oxidative branch) I